Notch signaling pathway - Antrostomus carolinensis (chuck-will's-widow)
KEGG pathway acar04330
Organism: Antrostomus carolinensis (chuck-will's-widow) (Eukaryotes > Animals > Birds > other Neoaves)
The steps and any description are KEGG's general ones. This genome's genes are matched to them by orthology.
Class: Environmental Information Processing > Signal transduction

The Notch signaling pathway is an evolutionarily conserved, intercellular signaling mechanism essential for proper embryonic development in all metazoan organisms in the Animal kingdom. The Notch proteins (Notch1-Notch4 in vertebrates) are single-pass receptors that are activated by the Delta (or Delta-like) and Jagged/Serrate families of membrane-bound ligands. They are transported to the plasma membrane as cleaved, but otherwise intact polypeptides. Interaction with ligand leads to two additional proteolytic cleavages that liberate the Notch intracellular domain (NICD) from the plasma membrane. The NICD translocates to the nucleus, where it forms a complex with the DNA binding protein CSL, displacing a histone deacetylase (HDAc)-co-repressor (CoR) complex from CSL. Components of an activation complex, such as MAML1 and histone acetyltransferases (HATs), are recruited to the NICD-CSL complex, leading to the transcriptional activation of Notch target genes.

## Interactions and regulation (reference wiring, genes placed by orthology)
Key: -> activation, -| inhibition, => induced expression, =| repressed expression, --- binding, -+- dissociation, ..> indirect effect, -/- lost interaction, ... state change.
MFNG/RFNG/LFNG -> NOTCH1/NOTCH2 (inhibition)
NOTCH1/NOTCH2 -> DTX3L group (DTX3L, DTX2, DTX3, 104526973 [DTX])
NOTCH1/NOTCH2 is linked to RBPJ/RBPJL via Notch intracellular domain
RBPJ/RBPJL => 104525533 [HES1] group (104525533 [HES1], 104526062 [HES5], 104526063 [HES5], 104526064 [HES5]); HEY1/104529786 [HEY]/104532216 [HEY]
RBPJ/RBPJL --- SNW1
DLL1/DLL4 -> NOTCH1/NOTCH2
JAG1/JAG2 -> NOTCH1/NOTCH2 (inhibition)
ADAM17 -> NOTCH1/NOTCH2
NUMB -| NOTCH1/NOTCH2
104531754 [ITCH] -| NOTCH1/NOTCH2 (ubiquitination)
the complex of APH1A + PSEN1/PSEN2 + NCSTN -> NOTCH1/NOTCH2
the complex of CREBBP/KAT2B + MAML1/104524287 [MAML] -> RBPJ/RBPJL
104523117 [DVL]/104529659 [DVL] -| NOTCH1/NOTCH2
104523316 [SPEN] -| RBPJ/RBPJL
the complex of HDAC1/104528611 [HDAC1_2] + 104525147 [CTBP]/104530043 [CTBP] -| RBPJ/RBPJL
104525533 [HES1] -| RBPJ/RBPJL
the complex of HDAC1/104528611 [HDAC1_2] + TLE1/TLE4 -| RBPJ/RBPJL
the complex of HDAC1/104528611 [HDAC1_2] + CIRSR + 104529735 [NCOR2] -| RBPJ/RBPJL
ATXN1L/ATXN1 -| RBPJ/RBPJL

## Genes
MFNG (104517408): beta-1,3-N-acetylglucosaminyltransferase manic fringe [K05948; EC 2.4.1.222]
ATXN1L (104517570): ataxin-1-like [K23616]
DTX3L (104517729): E3 ubiquitin-protein ligase DTX3L [K06058; EC 2.3.2.27]
NUMB (104517752): protein numb homolog [K06057]
SNW1 (104518378): SNW domain-containing protein 1 [K06063]
TLE1 (104518785): transducin-like enhancer protein 1 [K04497]
HDAC1 (104518861): histone deacetylase 1 [K06067; EC 3.5.1.98]
APH1A (104519425): gamma-secretase subunit APH-1A [K06172]
RFNG (104521722): beta-1,3-N-acetylglucosaminyltransferase radical fringe [K05948; EC 2.4.1.222]
HEY1 (104522421): hairy/enhancer-of-split related with YRPW motif protein 1 [K09091]
ADAM17 (104522582): disintegrin and metalloproteinase domain-containing protein 17 [K06059; EC 3.4.24.86]
DLL1 (104523050): delta-like protein 1 [K06051]
104523117: segment polarity protein dishevelled [K02353]
104523316: LOW QUALITY PROTEIN: msx2-interacting protein [K25100]
TLE4 (104523348): transducin-like enhancer protein 4 [K04497]
NOTCH1 (104523360): LOW QUALITY PROTEIN: neurogenic locus notch homolog protein 1 [K02599]
CREBBP (104523651): CREB-binding protein [K04498; EC 2.3.1.48]
104524287: mastermind [K06061]
RBPJ (104524718): recombining binding protein suppressor of hairless [K06053]
104525147: C-terminal binding protein [K04496; EC 1.1.1.428]
104525533: hairy and enhancer of split 1 [K06054]
104526062: hairy and enhancer of split 5 [K06055]
104526063: hairy and enhancer of split 5 [K06055]
104526064: hairy and enhancer of split 5 [K06055]
104526973: deltex [K06058; EC 2.3.2.27]
CIRSR (104527379): corepressor interacting with RBPJ 1 [K06066]
DTX2 (104527499): probable E3 ubiquitin-protein ligase DTX2 isoform X2 [K06058; EC 2.3.2.27]
LFNG (104527619): beta-1,3-N-acetylglucosaminyltransferase lunatic fringe [K05948; EC 2.4.1.222]
MAML1 (104527927): mastermind-like protein 1 [K06061]
104528611: histone deacetylase 2 [K06067; EC 3.5.1.98]
DTX3 (104529024): LOW QUALITY PROTEIN: probable E3 ubiquitin-protein ligase DTX3 [K06058; EC 2.3.2.27]
JAG1 (104529064): protein jagged-1 [K06052]
104529659: segment polarity protein dishevelled [K02353]
NCSTN (104529714): nicastrin [K06171]
104529735: LOW QUALITY PROTEIN: nuclear receptor corepressor 2 [K06065]
104529786: hairy and enhancer of split related with YRPW motif [K09091]
104530043: C-terminal binding protein [K04496; EC 1.1.1.428]
PSEN1 (104530114): presenilin-1 isoform X1 [K04505; EC 3.4.23.-]
PSEN2 (104530118): presenilin-2 [K04522; EC 3.4.23.-]
DLL4 (104530404): delta-like protein 4 [K06051]
NOTCH2 (104531076): neurogenic locus notch homolog protein 2 [K20994]
104531754: E3 ubiquitin-protein ligase Itchy [K05632; EC 2.3.2.26]
ATXN1 (104531938): ataxin-1 [K23616]
104532216: hairy and enhancer of split related with YRPW motif [K09091]
KAT2B (104532307): histone acetyltransferase KAT2B [K06062; EC 2.3.1.48]
RBPJL (104532585): recombining binding protein suppressor of hairless-like protein [K06053]
JAG2 (104532966): protein jagged-2 [K21635]

## Compounds on the reference map, across all species
Notch intracellular domain

## Related pathways
MAPK signaling pathway
